ecModel (Yeast-Species-GEMs, ec_Saccharomyces_eubayanus_GEM): Meiosis - yeast
Organism: Saccharomyces eubayanus
5 reactions and 19 genes.

reaction | equation | compartment | EC | gene rule | PMID
adenylate cyclase | ATP -> 3',5'-cyclic AMP + diphosphate | cytoplasm | 4.6.1.1 | A0A0L8RGN3_SACEU | -
D-fructose transport | D-fructose [extracellular] + H+ [extracellular] -> D-fructose [cytoplasm] + H+ [cytoplasm] | several | - | Saccharomyces_eubayanus@Seq_1250 or A0A0L8REI9_SACEU or Saccharomyces_eubayanus@Seq_1544 or A0A0L8RKY6_SACEU or A0A0L8RJZ8_SACEU or A0A0L8RJZ8_SACEU or Saccharomyces_eubayanus@Seq_2475 or A0A0L8RIK4_SACEU or A0A0L8RPF3_SACEU or A0A0L8RDZ5_SACEU or A0A0L8RPF3_SACEU or A0A0L8RIA4_SACEU or Saccharomyces_eubayanus@Seq_3765 or Saccharomyces_eubayanus@Seq_4101 | -
D-galactose transport | D-galactose [extracellular] + H+ [extracellular] -> D-galactose [cytoplasm] + H+ [cytoplasm] | several | - | Saccharomyces_eubayanus@Seq_1250 or A0A0L8REI9_SACEU or Saccharomyces_eubayanus@Seq_1544 or A0A0L8RKY6_SACEU or A0A0L8RJZ8_SACEU or A0A0L8RBQ3_SACEU or A0A0L8RJZ8_SACEU or Saccharomyces_eubayanus@Seq_2475 or A0A0L8RIK4_SACEU or A0A0L8RPF3_SACEU or A0A0L8RDZ5_SACEU or A0A0L8RPF3_SACEU or A0A0L8REN3_SACEU or A0A0L8RIA4_SACEU or Saccharomyces_eubayanus@Seq_3765 or Saccharomyces_eubayanus@Seq_4101 | -
D-mannose transport | D-mannose [extracellular] + H+ [extracellular] -> D-mannose [cytoplasm] + H+ [cytoplasm] | several | - | Saccharomyces_eubayanus@Seq_1250 or A0A0L8REI9_SACEU or Saccharomyces_eubayanus@Seq_1544 or A0A0L8RKY6_SACEU or A0A0L8RJZ8_SACEU or A0A0L8RJZ8_SACEU or Saccharomyces_eubayanus@Seq_2475 or A0A0L8RIK4_SACEU or A0A0L8RPF3_SACEU or A0A0L8RDZ5_SACEU or A0A0L8RPF3_SACEU or A0A0L8RIA4_SACEU or Saccharomyces_eubayanus@Seq_3765 or Saccharomyces_eubayanus@Seq_4101 | -
glucose transport | D-glucose [extracellular] -> D-glucose [cytoplasm] | several | - | Saccharomyces_eubayanus@Seq_1250 or A0A0L8REI9_SACEU or Saccharomyces_eubayanus@Seq_1544 or A0A0L8RKY6_SACEU or A0A0L8RJZ8_SACEU or A0A0L8RLD5_SACEU or A0A0L8RJZ8_SACEU or Saccharomyces_eubayanus@Seq_2475 or A0A0L8RIK4_SACEU or A0A0L8RPF3_SACEU or A0A0L8RDZ5_SACEU or A0A0L8RPF3_SACEU or A0A0L8REN3_SACEU or A0A0L8RPY7_SACEU or A0A0L8RIA4_SACEU or Saccharomyces_eubayanus@Seq_3765 or Saccharomyces_eubayanus@Seq_4101 or A0A0L8R9E1_SACEU or A0A0L8RMT1_SACEU or A0A0L8RMT1_SACEU | -

Genes: A0A0L8RGN3_SACEU, Saccharomyces_eubayanus@Seq_1250, A0A0L8REI9_SACEU, Saccharomyces_eubayanus@Seq_1544, A0A0L8RKY6_SACEU, A0A0L8RJZ8_SACEU, Saccharomyces_eubayanus@Seq_2475, A0A0L8RIK4_SACEU, A0A0L8RPF3_SACEU, A0A0L8RDZ5_SACEU, A0A0L8RIA4_SACEU, Saccharomyces_eubayanus@Seq_3765, Saccharomyces_eubayanus@Seq_4101, A0A0L8RBQ3_SACEU, A0A0L8REN3_SACEU, A0A0L8RLD5_SACEU, A0A0L8RPY7_SACEU, A0A0L8R9E1_SACEU, A0A0L8RMT1_SACEU